Lipopolysaccharide biosynthesis in Pseudaestuariivita atlantica

Class: Bacterial outer membrane biogenesis. Proteins placed by automatic annotation (unreviewed entries).

Member: 3-deoxy-8-phosphooctulonate synthase (EC 2.5.1.55). Genes: kdsA (ATO11_09590, A0A0L1JQ15)
  D-arabinose 5-phosphate + phosphoenolpyruvate + H2O = 3-deoxy-alpha-D-manno-2-octulosonate-8-phosphate + phosphate [RHEA:14053]
